L-leucine biosynthesis in Corynebacterium glutamicum

Class: Amino-acid biosynthesis. Proteins placed by automatic annotation (unreviewed entries).

Sub-pathway: L-leucine from 3-methyl-2-oxobutanoate
Step 4 of 4: branched-chain-amino-acid transaminase (EC 2.6.1.42). Genes: ilvE (H7C6A4)
  L-leucine + 2-oxoglutarate = 4-methyl-2-oxopentanoate + L-glutamate [RHEA:18321]
  L-valine + 2-oxoglutarate = 3-methyl-2-oxobutanoate + L-glutamate [RHEA:24813]
  L-isoleucine + 2-oxoglutarate = (S)-3-methyl-2-oxopentanoate + L-glutamate [RHEA:24801]
